# Protein biosynthesis > organelle machinery > mitochondrial ribosome > large ribosomal subunit proteome > component mtRPL23

Organism: Olea europaea
Source: MapMan bin assignment (PLAZA 5.0)

Genes assigned to this bin (1):
- Oeu056607.1

Identifier: 17.7.1.1.22
Parent bin: Protein biosynthesis > organelle machinery > mitochondrial ribosome > large ribosomal subunit proteome
